L-histidine biosynthesis in Winogradskyella endarachnes

Class: Amino-acid biosynthesis. Proteins placed by automatic annotation (unreviewed entries).

Sub-pathway: L-histidine from 5-phospho-alpha-D-ribose 1-diphosphate
Step 1 of 9: ATP phosphoribosyltransferase (EC 2.4.2.17). Genes: hisG (GN138_01720, A0A6L6U4Z3)
  1-(5-phospho-beta-D-ribosyl)-ATP + diphosphate = 5-phospho-alpha-D-ribose 1-diphosphate + ATP [RHEA:18473]
Step 3 of 9: phosphoribosyl-AMP cyclohydrolase (EC 3.5.4.19); phosphoribosyl-ATP diphosphatase (EC 3.6.1.31). Genes: hisI (GN138_01680, A0A6L6U8D3)
  1-(5-phospho-beta-D-ribosyl)-5'-AMP + H2O = 1-(5-phospho-beta-D-ribosyl)-5-[(5-phospho-beta-D-ribosylamino)methylideneamino]imidazole-4-carboxamide [RHEA:20049]
  1-(5-phospho-beta-D-ribosyl)-ATP + H2O = 1-(5-phospho-beta-D-ribosyl)-5'-AMP + diphosphate + H(+) [RHEA:22828]
Step 4 of 9: 1-(5-phosphoribosyl)-5-[(5-phosphoribosylamino)methylideneamino]imidazole-4-carboxamide isomerase (EC 5.3.1.16). Genes: hisA (GN138_01690, A0A6L6U8J8)
  1-(5-phospho-beta-D-ribosyl)-5-[(5-phospho-beta-D-ribosylamino)methylideneamino]imidazole-4-carboxamide = 5-[(5-phospho-1-deoxy-D-ribulos-1-ylimino)methylamino]-1-(5-phospho-beta-D-ribosyl)imidazole-4-carboxamide [RHEA:15469]
Step 5 of 9: imidazole glycerol-phosphate synthase (EC 4.3.2.10). Genes: hisF (GN138_01685, A0A6L6U4U4)
  5-[(5-phospho-1-deoxy-D-ribulos-1-ylimino)methylamino]-1-(5-phospho-beta-D-ribosyl)imidazole-4-carboxamide + L-glutamine = D-erythro-1-(imidazol-4-yl)glycerol 3-phosphate + 5-amino-1-(5-phospho-beta-D-ribosyl)imidazole-4-carboxamide + L-glutamate + H(+) [RHEA:24793]
Step 5 of 9: imidazole glycerol-phosphate synthase (EC 4.3.2.10); glutaminase (EC 3.5.1.2). Genes: hisH (GN138_01700, A0A6L6U6I3)
  5-[(5-phospho-1-deoxy-D-ribulos-1-ylimino)methylamino]-1-(5-phospho-beta-D-ribosyl)imidazole-4-carboxamide + L-glutamine = D-erythro-1-(imidazol-4-yl)glycerol 3-phosphate + 5-amino-1-(5-phospho-beta-D-ribosyl)imidazole-4-carboxamide + L-glutamate + H(+) [RHEA:24793]
  L-glutamine + H2O = L-glutamate + NH4(+) [RHEA:15889]
Step 6 of 9: imidazoleglycerol-phosphate dehydratase (EC 4.2.1.19); histidinol-phosphatase (EC 3.1.3.15). Genes: hisB (GN138_01705, A0A6L6U8B9)
  D-erythro-1-(imidazol-4-yl)glycerol 3-phosphate = 3-(imidazol-4-yl)-2-oxopropyl phosphate + H2O [RHEA:11040]
  L-histidinol phosphate + H2O = L-histidinol + phosphate [RHEA:14465]
Step 7 of 9: histidinol-phosphate transaminase (EC 2.6.1.9). Genes: hisC (GN138_01710, A0A6L6U553)
  L-histidinol phosphate + 2-oxoglutarate = 3-(imidazol-4-yl)-2-oxopropyl phosphate + L-glutamate [RHEA:23744]
Step 9 of 9: histidinol dehydrogenase (EC 1.1.1.23). Genes: hisD (GN138_01715, A0A6L6U5K4)
  L-histidinol + 2 NAD(+) + H2O = L-histidine + 2 NADH + 3 H(+) [RHEA:20641]
